L-threonine biosynthesis in Yoonia ponticola

Class: Amino-acid biosynthesis. Proteins placed by automatic annotation (unreviewed entries).

Sub-pathway: L-threonine from L-aspartate
Step 1 of 5: aspartate kinase (EC 2.7.2.4). Genes: FHS72_000564 (A0A7W9BI76)
  L-aspartate + ATP = 4-phospho-L-aspartate + ADP [RHEA:23776]
Step 2 of 5: aspartate-semialdehyde dehydrogenase (EC 1.2.1.11). Genes: asd (FHS72_002604, A0A7W9BLW2)
  L-aspartate 4-semialdehyde + phosphate + NADP(+) = 4-phospho-L-aspartate + NADPH + H(+) [RHEA:24284]
Step 5 of 5: threonine synthase (EC 4.2.3.1). Genes: FHS72_002119 (A0A7W9BL29)
  O-phospho-L-homoserine + H2O = L-threonine + phosphate [RHEA:10840]

Not placed at a step:
Other members. Genes: FHS72_002920 (A0A7W9F0J0)
